# RNA biosynthesis > transcriptional regulation > transcriptional repression > transcriptional co-repressor (ECAP)

Organism: Eucalyptus grandis
Source: MapMan bin assignment (PLAZA 5.0)

Genes assigned to this bin (1):
- LOC104457044 (uncharacterized LOC104457044)

Identifier: 15.5.51.2
Parent bin: RNA biosynthesis > transcriptional regulation > transcriptional repression
